Protein modification > cysteine disulfide formation > mitochondrion > sulfhydryl oxidase (ERV1)
Trifolium pratense, MapMan bin assignment (PLAZA 5.0)

Identifier: 18.12.3.1
Parent bin: Protein modification > cysteine disulfide formation > mitochondrion

Genes assigned to this bin (2):
- TPR.G14598
- TPR.G18583
